Organism: Deferribacter desulfuricans SSM1. Proteins placed by automatic annotation (unreviewed entries).

Sub-pathway: iminoaspartate from L-aspartate (oxidase route)
Step 1 of 1: L-aspartate oxidase (EC 1.4.3.16). Genes: nadB (DEFDS_0198, D3PAT6)
  L-aspartate + O2 = iminosuccinate + H2O2 [RHEA:25876]

Sub-pathway: quinolinate from iminoaspartate
Step 1 of 1: quinolinate synthase (EC 2.5.1.72). Genes: nadA (DEFDS_0483, D3PBK4)
  iminosuccinate + dihydroxyacetone phosphate = quinolinate + phosphate + 2 H2O + H(+) [RHEA:25888]

Sub-pathway: nicotinate D-ribonucleotide from quinolinate
Step 1 of 1: nicotinate-nucleotide diphosphorylase (carboxylating) (EC 2.4.2.19). Genes: nadC (DEFDS_0506, D3PBM7)
  nicotinate beta-D-ribonucleotide + CO2 + diphosphate = quinolinate + 5-phospho-alpha-D-ribose 1-diphosphate + 2 H(+) [RHEA:12733]

Sub-pathway: deamido-NAD(+) from nicotinate D-ribonucleotide
Step 1 of 1: nicotinate-nucleotide adenylyltransferase (EC 2.7.7.18). Genes: nadD (DEFDS_1381, D3PE19)
  nicotinate beta-D-ribonucleotide + ATP + H(+) = deamido-NAD(+) + diphosphate [RHEA:22860]

Sub-pathway: NAD(+) from deamido-NAD(+) (ammonia route)
Step 1 of 1: NAD(+) synthase (EC 6.3.1.5). Genes: nadE (DEFDS_0468, D3PBI9)
  deamido-NAD(+) + NH4(+) + ATP = AMP + diphosphate + NAD(+) + H(+) [RHEA:21188]

Pathway: NAD(+) biosynthesis (cofactor biosynthesis) in Deferribacter desulfuricans SSM1.
